A KEGG organism pathway
Organism: Lutaonella thermophila JCM 15069
Derived from the reference map by orthology, which does not show that the pathway is active here.
Only part of this genome's gene assignments is listed here.

[Reactions]
- Malonyl-[acp] methyl ester => 3-Ketoglutaryl-[acp] methyl ester. Malonyl-[acp] methyl ester + Malonyl-[acyl-carrier protein] <=> 3-Ketoglutaryl-[acp] methyl ester + CO2 + Acyl-carrier protein (R10115, EC 2.3.1.179). Catalysed by 3-oxoacyl-[acyl-carrier-protein] synthase II: fabF (JCM15069_06560).
- Glutaryl-[acp] methyl ester => 3-Ketopimeloyl-[acp] methyl ester. Glutaryl-[acp] methyl ester + Malonyl-[acyl-carrier protein] <=> 3-Ketopimeloyl-[acp] methyl ester + CO2 + Acyl-carrier protein (R10119, EC 2.3.1.179). Catalysed by 3-oxoacyl-[acyl-carrier-protein] synthase II: fabF.

This pathway is Biotin metabolism - Lutaonella thermophila JCM 15069.
KEGG pathway ltp00780
Class: Metabolism > Metabolism of cofactors and vitamins
